Carbohydrate-active enzymes of one genome, by CAZy family (locus or protein name [GenBank protein]).
Glycoside Hydrolases (GH) in 46 proteins; GlycosylTransferases (GT) in 35 proteins; Polysaccharide Lyases (PL) in 2 proteins; Carbohydrate Esterases (CE) in 3 proteins; Auxiliary Activitys (AA) in 2 proteins; Carbohydrate-Binding Modules (CBM) in 21 proteins

GH1
  Vp2S01_A0169 (BglA) [AWG85655.1]
GH2
  Vp2S01_A0336 (ManB) [AWG85821.1]
  Vp2S01_0664 (EbgA) [AWG83006.1]
GH3
  Vp2S01_2617 (NagZ) [AWG84953.1]
GH4
  Vp2S01_0436 (CelF) [AWG82781.1]
  Vp2S01_A1670 (CelF) [AWG87155.1]
GH5
  Vp2S01_0671 [AWG83013.1]
GH9
  Vp2S01_0583 [AWG82925.1]
GH13
  Vp2S01_A0442 (AmyA) [AWG85927.1]
  Vp2S01_2433 (TreC) [AWG84772.1]
  Vp2S01_A1073 (AmyA) [AWG86558.1]
  Vp2S01_0019 (AmyA) [AWG82389.1]
  Vp2S01_A1594 (AmyA) [AWG87079.1]
  Vp2S01_A1571 [AWG87056.1]
  Vp2S01_A1618 [AWG87103.1]
GH18
  Vp2S01_A1264 [AWG86749.1]
GH18+CBM5
  Vp2S01_A0036 [AWG85522.1]
GH19
  Vp2S01_1786 (fragment) [AWG84126.1]
GH19+CBM5
  Vp2S01_2542 [AWG84881.1]
GH20
  Vp2S01_2390 [AWG84730.1]
  Vp2S01_0581 [AWG82923.1]
GH23
  Vp2S01_A0245 (fragment) [AWG85730.1]
  Vp2S01_2480 [AWG84819.1]
  Vp2S01_2611 (SlT) [AWG84947.1]
  Vp2S01_0446 (MltC) [AWG82788.1]
  Vp2S01_2606 [AWG84942.1]
GH23+CBM50+CBM50+CBM50
  Vp2S01_0768 (MltD) [AWG83110.1]
GH36
  Vp2S01_1998 (GalA) [AWG84338.1]
GH63
  Vp2S01_A0084 (YgjK) [AWG85570.1]
GH73
  Vp2S01_2362 (FlgJ) [AWG84702.1]
GH77
  Vp2S01_A1597 (MalQ) [AWG87082.1]
GH94
  Vp2S01_0580 [AWG82922.1]
GH102
  Vp2S01_0696 (MltA) [AWG83038.1]
GH103
  Vp2S01_2281 (MltB) [AWG84621.1]
GHnc
  Vp2S01_2255 [AWG84595.1]
  Vp2S01_0533 [AWG82875.1]
  Vp2S01_1586 (BaX) [AWG83926.1]
  Vp2S01_p10055 [AWG87284.1]
  Vp2S01_1007 [AWG83348.1]
  Vp2S01_2424 (RlpA) [AWG84763.1]
GT1
  Vp2S01_2892 (fragment) [AWG85228.1]
  Vp2S01_2772 [AWG85108.1]
GT2
  Vp2S01_2919 [AWG85255.1]
  Vp2S01_A0373 [AWG85858.1]
  Vp2S01_1651 [AWG83991.1]
  Vp2S01_2895 (fragment) [AWG85231.1]
  Vp2S01_2929 (WaaE) [AWG85265.1]
  Vp2S01_2898 [AWG85234.1]
  Vp2S01_1033 [AWG83374.1]
  Vp2S01_2266 [AWG84606.1]
GT4
  Vp2S01_2894 [AWG85230.1]
  Vp2S01_2930 [AWG85266.1]
  Vp2S01_1645 [AWG83985.1]
  Vp2S01_1650 [AWG83990.1]
  Vp2S01_1643 [AWG83983.1]
  Vp2S01_1644 [AWG83984.1]
  Vp2S01_2917 [AWG85253.1]
  Vp2S01_A1391 [AWG86876.1]
  Vp2S01_A1394 [AWG86879.1]
GT5
  Vp2S01_2123 (GlgA) [AWG84463.1]
GT9
  Vp2S01_2928 (OpsX) [AWG85264.1]
  Vp2S01_2914 (WaaF) [AWG85250.1]
GT19
  Vp2S01_0759 (LpxB) [AWG83101.1]
GT25
  Vp2S01_2916 [AWG85252.1]
GT28
  Vp2S01_2695 (MurG) [AWG85031.1]
GT30
  Vp2S01_2915 (KdtA) [AWG85251.1]
GT35
  Vp2S01_A1598 (GlgP) [AWG87083.1]
GT51
  Vp2S01_0309 (MrcA) [AWG82660.1]
  Vp2S01_0570 (MrcB) [AWG82912.1]
  Vp2S01_A1595 (MtgA) [AWG87080.1]
GT119
  Vp2S01_2696 (FtsW) [AWG85032.1]
  Vp2S01_2423 (RodA) [AWG84762.1]
  Vp2S01_A1740 [AWG87225.1]
GT121
  Vp2S01_1647 [AWG83987.1]
GTnc
  Vp2S01_1648 [AWG83988.1]
PL9
  Vp2S01_A0067 [AWG85553.1]
PL22
  Vp2S01_A0069 (OgL) [AWG85555.1]
CE4+CBM12+CBM12
  Vp2S01_0432 [AWG82777.1]
CE9
  Vp2S01_2325 (NagA) [AWG84665.1]
CE11
  Vp2S01_2690 (LpxC) [AWG85026.1]
AA10+CBM5
  Vp2S01_A0073 (CpbD) [AWG85559.1]
AA10+CBM73
  Vp2S01_A1576 (CpbD) [AWG87061.1]
CBM5+CBM73
  Vp2S01_1514 [AWG83854.1]
CBM5+CBM73+GH18
  Vp2S01_0727 [AWG83069.1]
CBM5+GH18+CBM5
  Vp2S01_A0926 [AWG86411.1]
CBM34+GH13
  Vp2S01_0978 (MalZ) [AWG83319.1]
CBM41+CBM48+GH13
  Vp2S01_A1616 [AWG87101.1]
CBM48+GH13
  Vp2S01_A1622 (TreX) [AWG87107.1]
  Vp2S01_A1596 (GlgB) [AWG87081.1]
CBM50
  Vp2S01_0516 (NlpD) [AWG82858.1]
  Vp2S01_A0735 [AWG86220.1]
  Vp2S01_3113 [AWG85446.1]
CBM50+CBM50+CBM50
  Vp2S01_0246 (AmiA) [AWG82597.1]
CBM69
  Vp2S01_A1619 [AWG87104.1]

The entry described above is Vibrio parahaemolyticus 20130629002S01.